A KEGG organism pathway
Organism: Flagellimonas alginilytica (Prokaryotes > Bacteria > Bacteroidota > Flagellimonas)
Genes are placed on KEGG's reference pathway by orthology. The organism may not use every step.
Only part of this genome's gene assignments is listed here.

## Genes
ruvC (ABTP35_08780): crossover junction endodeoxyribonuclease RuvC [K01159; EC 3.1.21.10]
dnaB (ABTP35_11995): replicative DNA helicase [K02314; EC 5.6.2.3]
dnaG (ABTP35_10610): DNA primase [K02316; EC 2.7.7.101]
polA (ABTP35_09670): DNA polymerase I [K02335; EC 2.7.7.7]
dnaN (ABTP35_14430): DNA polymerase III subunit beta [K02338; EC 2.7.7.7]
ABTP35_11725: exonuclease domain-containing protein [K02342; EC 2.7.7.7]
ABTP35_16670: exonuclease domain-containing protein [K02342; EC 2.7.7.7]
ruvB (ABTP35_09920): holliday junction DNA helicase RuvB [K03551; EC 5.6.2.4]
recA (ABTP35_07155): recombination protein RecA [K03553]
recO (ABTP35_05575): DNA repair protein RecO (recombination protein O) [K03584]
recF (ABTP35_01470): DNA replication and repair protein RecF [K03629]
recN (ABTP35_16725): DNA repair protein RecN (Recombination protein N) [K03631]
recQ (ABTP35_01665): DNA helicase RecQ [K03654; EC 5.6.2.4]
recG (ABTP35_16155): ATP-dependent DNA helicase RecG [K03655; EC 5.6.2.4]
priA (ABTP35_00145): primosomal protein N' (replication factor Y) (superfamily II helicase) [K04066; EC 5.6.2.4]
recJ (ABTP35_06145): single-stranded-DNA-specific exonuclease [K07462; EC 3.1.-.-]

Name of this pathway: Homologous recombination - Flagellimonas alginilytica
KEGG pathway faj03440
Class: Genetic Information Processing > Replication and repair

Homologous recombination (HR) is essential for the accurate repair of DNA double-strand breaks (DSBs), potentially lethal lesions. HR takes place in the late S-G2 phase of the cell cycle and involves the generation of a single-stranded region of DNA, followed by strand invasion, formation of a Holliday junction, DNA synthesis using the intact strand as a template, branch migration and resolution. It is investigated that RecA/Rad51 family proteins play a central role. The breast cancer susceptibility protein Brca2 and the RecQ helicase BLM (Bloom syndrome mutated) are tumor suppressors that maintain genome integrity, at least in part, through HR.
